Mismatch repair - Flavobacterium sediminilitoris
KEGG pathway fsd03430
Organism: Flavobacterium sediminilitoris (Prokaryotes > Bacteria > Bacteroidota > Flavobacterium)
Genes are placed on KEGG's reference pathway by orthology. The organism may not use every step.
Class: Genetic Information Processing > Replication and repair

Genes
mutS (LXD69_02715): DNA mismatch repair protein MutS [K03555]
LXD69_14480: DNA mismatch repair protein MutS [K07456]
LXD69_15320: DNA mismatch repair protein MutS [K07456]
mutL (LXD69_09415): DNA mismatch repair endonuclease MutL [K03572]
LXD69_14265: UvrD-helicase domain-containing protein [K03657; EC 5.6.2.4]
LXD69_15600: AAA family ATPase [K03657; EC 5.6.2.4]
recJ (LXD69_04000): single-stranded-DNA-specific exonuclease RecJ [K07462; EC 3.1.-.-]
ssb (LXD69_03225): single-stranded DNA-binding protein [K03111]
ssb (LXD69_05695): single-stranded DNA-binding protein [K03111]
dnaE (LXD69_03775): DNA polymerase III subunit alpha [K02337; EC 2.7.7.7]
dnaN (LXD69_11830): DNA polymerase III subunit beta [K02338; EC 2.7.7.7]
dnaX (LXD69_14760): DNA polymerase III subunit gamma/tau [K02343; EC 2.7.7.7]
holA (LXD69_14315): DNA polymerase III subunit delta [K02340; EC 2.7.7.7]
LXD69_05160: DNA polymerase III subunit delta' [K02341; EC 2.7.7.7]
LXD69_10565: 3'-5' exonuclease [K02342; EC 2.7.7.7]
LXD69_14370: 3'-5' exonuclease [K02342; EC 2.7.7.7]
LXD69_16245: GIY-YIG nuclease family protein [K02342; EC 2.7.7.7]
ligA (LXD69_11075): NAD-dependent DNA ligase LigA [K01972; EC 6.5.1.2]
LXD69_10065: DNA adenine methylase [K06223; EC 2.1.1.72]
